Pathway: Glycerophospholipid metabolism - Affinundibacterium cyanobacteriorum
KEGG pathway ucy00564
Organism: Affinundibacterium cyanobacteriorum (Prokaryotes > Bacteria > Betaproteobacteria > Affinundibacterium)
The steps and any description are KEGG's general ones. This genome's genes are matched to them by orthology.
Only part of this genome's gene assignments is listed here.
Class: Metabolism > Lipid metabolism

## Phosphatidylethanolamine (PE) biosynthesis, PA => PS => PE (module M00093, complete in this genome)
(1) Phosphatidate => CDP-diacylglycerol. Reaction R01799.
(2) CDP-diacylglycerol => Phosphatidylserine. CDP-diacylglycerol + L-Serine <=> CMP + Phosphatidylserine (R01800, EC 2.7.8.8). Catalysed by CDP-diacylglycerol---serine O-phosphatidyltransferase: pssA (RF679_15025); CDP-diacylglycerol---serine O-phosphatidyltransferase: pssA (RF679_07685).
(3) Phosphatidylserine => Phosphatidylethanolamine. Phosphatidylserine <=> Phosphatidylethanolamine + CO2 (R02055, EC 4.1.1.65). Catalysed by phosphatidylserine decarboxylase: asd (RF679_15045).

## Further reactions
* sn-Glycero-3-phosphocholine => sn-Glycerol 3-phosphate + Choline. sn-Glycero-3-phosphocholine + H2O <=> Choline + sn-Glycerol 3-phosphate (R01030, EC 3.1.4.46). Catalysed by glycerophosphoryl diester phosphodiesterase: ugpQ (RF679_13165).
* sn-Glycerol 3-phosphate <=> Glycerone phosphate. sn-Glycerol 3-phosphate + FAD <=> Glycerone phosphate + FADH2 (R00848, EC 1.1.5.3). Catalysed by glycerol-3-phosphate dehydrogenase: glpD (RF679_17695).
* sn-Glycerol 3-phosphate => 1-Acyl-sn-glycerol 3-phosphate. Acyl phosphate + sn-Glycerol 3-phosphate <=> 1-Acyl-sn-glycerol 3-phosphate + Orthophosphate (R12241, EC 2.3.1.275). Catalysed by acyl phosphate:glycerol-3-phosphate acyltransferase: plsY (RF679_13720).
* sn-Glycero-3-phosphoethanolamine => Ethanolamine + sn-Glycerol 3-phosphate. sn-Glycero-3-phosphoethanolamine + H2O <=> Ethanolamine + sn-Glycerol 3-phosphate (R01470, EC 3.1.4.46). Catalysed by glycerophosphoryl diester phosphodiesterase: ugpQ.
* CDP-diacylglycerol => Phosphatidylglycerophosphate. CDP-diacylglycerol + sn-Glycerol 3-phosphate <=> CMP + Phosphatidylglycerophosphate (R01801, EC 2.7.8.5). Catalysed by CDP-diacylglycerol---glycerol-3-phosphate 3-phosphatidyltransferase: pgsA (RF679_10670).
* Phosphatidylglycerol => Cardiolipin. 2 Phosphatidylglycerol <=> Cardiolipin + Glycerol (R07390, EC 2.7.8.-). Catalysed by cardiolipin synthase A/B: clsB (RF679_15325).

## Modules complete in this genome
* Phosphatidylethanolamine (PE) biosynthesis, PA => PS => PE (M00093)
